Alanine and Aspartate Metabolism in Spiroplasma litorale TN 1
Subsystem of EMBL GEMs Spiroplasma litorale TN 1, a genome-scale metabolic model of Spiroplasma litorale TN 1. It holds 5 reactions and 3 genes.
The model file names no subsystems; reactions are grouped by the subsystem or pathway that their identifiers have in BiGG, VMH, KEGG or MetaCyc, so a group may be only a fragment of its pathway.

1. L-asparaginase (ASNNpp), EC 3.5.1.38
   L-Asparagine + H2O → L-Aspartate + Ammonium  (periplasm)

2. E L-alanine-alpha-keto acid aminotransferase (ASPTA6), EC 2.6.1.12
   L-Alanine + Oxaloacetate ⇌ L-Aspartate + Pyruvate  (cytosol)

3. Asparagine synthase (glutamine-hydrolysing) (ASNS1), EC 6.3.5.4
   L-Aspartate + ATP + L-Glutamine + H2O → AMP + L-Asparagine + L-Glutamate + H+ + Diphosphate  (cytosol)
   Genes: WP_075058660.1

4. L-asparaginase (ASNN), EC 3.5.1.38
   L-Asparagine + H2O → L-Aspartate + Ammonium  (cytosol)
   Genes: WP_075058326.1

5. Asparagine synthetase (ASNS2), EC 6.3.1.1
   L-Aspartate + ATP + Ammonium → AMP + L-Asparagine + H+ + Diphosphate  (cytosol)
   Genes: WP_075057787.1